Amino acid metabolism

Organism: Setaria viridis
Source: Plant Reactome R-SVI-2744343; GO: amino acid metabolic process (GO:0006520)

Inferred computationally, by protein orthology, from the curated rice pathway; names of forms and residue numbers follow that pathway's proteins.

Part of: Metabolism and regulation
Sub-pathways:
- Citrulline-nitric oxide cycle
- Methionine salvage pathway
- S-adenosyl-L-methionine cycle
- S-methylmethionine cycle
- Amino acid biosynthesis
- Amino acid catabolism

Participating genes (sub-pathways included) (227): LOC117833074, LOC117833371, LOC117833449, LOC117833463, LOC117833672, LOC117834143, LOC117834744, LOC117835029, LOC117835130, LOC117835592, LOC117835890, LOC117836010, LOC117836049, LOC117836422, LOC117836492, LOC117836625, LOC117836665, LOC117836772, LOC117837154, LOC117837261, LOC117837337, LOC117837851, LOC117837918, LOC117837997, LOC117837998, LOC117838028, LOC117838069, LOC117838073, LOC117838087, LOC117838198, LOC117838230, LOC117838259, LOC117838400, LOC117838429, LOC117838584, LOC117838617, LOC117838684, LOC117838806, LOC117838889, LOC117839040, LOC117839048, LOC117839081, LOC117839273, LOC117839402, LOC117839542, LOC117839640, LOC117839734, LOC117839750, LOC117840054, LOC117840257, LOC117840454, LOC117840609, LOC117840635, LOC117840639, LOC117840710, LOC117840735, LOC117840799, LOC117840822, LOC117841403, LOC117841547, LOC117841632, LOC117841693, LOC117842275, LOC117842557, LOC117842941, LOC117843254, LOC117843352, LOC117843371, LOC117843372, LOC117843564, LOC117843664, LOC117843708, LOC117843736, LOC117843867, LOC117843936, LOC117844399, LOC117844690, LOC117844724, LOC117844786, LOC117844874, LOC117844883, LOC117845136, LOC117845145, LOC117845207, LOC117845643, LOC117845783, LOC117846026, LOC117846069, LOC117846159, LOC117846315, LOC117846378, LOC117846641, LOC117846808, LOC117846809, LOC117846873, LOC117846975, LOC117847255, LOC117847299, LOC117847404, LOC117847917, LOC117847978, LOC117847998, LOC117848117, LOC117848233, LOC117848280, LOC117848374, LOC117848403, LOC117848429, LOC117848437, LOC117848513, LOC117848562, LOC117848640, LOC117848906, LOC117849152, LOC117849432, LOC117849928, LOC117850115, LOC117850215, LOC117850278, LOC117850331, LOC117850503, LOC117850814, LOC117850888, LOC117851672, LOC117851673, LOC117852066, LOC117852372, LOC117852555, LOC117852572, LOC117852602, LOC117852624, LOC117852631, LOC117852750, LOC117852815, LOC117852902, LOC117853025, LOC117853026, LOC117853884, LOC117853898, LOC117854015, LOC117854542, LOC117854571, LOC117854913, LOC117854932, LOC117855533, LOC117855562, LOC117855848, LOC117856077, LOC117856695, LOC117856696, LOC117856701, LOC117856783, LOC117856971, LOC117857181, LOC117857290, LOC117857306, LOC117857307, LOC117857436, LOC117857467, LOC117857834, LOC117857888, LOC117857935, LOC117858251, LOC117858764, LOC117858936, LOC117858977, LOC117859025, LOC117859150, LOC117859826, LOC117860071, LOC117860127, LOC117860486, LOC117860513, LOC117860550, LOC117860559, LOC117860570, LOC117860976, LOC117861090, LOC117861103, LOC117861175, LOC117861201, LOC117861349, LOC117861442, LOC117861454, LOC117862129, LOC117862198, LOC117862218, LOC117862460, LOC117862519, LOC117862579, LOC117862746, LOC117862841, LOC117863290, LOC117863347, LOC117863672, LOC117863858, LOC117863950, LOC117863984, LOC117863985, LOC117864289, LOC117864388, LOC117864405, LOC117864804, LOC117864972, LOC117865001, LOC117865024, LOC117865111, LOC117865145, LOC117865176, LOC117865183, LOC117865254, LOC117865306, LOC117865314, LOC117865379, LOC117865581, LOC117865643, LOC117865806, LOC117865904, LOC117866598, LOC117866811, LOC117866846, LOC117866847, LOC117867084, SEVIR_5G039600v2, SEVIR_7G162400v2, SEVIR_7G326200v2, SEVIR_9G324001v2